One subsystem of AGORA2 Campylobacter coli 14983A, a genome-scale metabolic model of Campylobacter coli 14983A, version 2.01: 18 reactions and 3 genes.

1. Hydrolysis of L-alanyl-L-aspartate, EC 3.4.11.23
   L-alanyl-L-aspartate + H2O <-> L-alanine + L-aspartate  (cytosol)
   Genes: CC14983A_RS00540 or CC14983A_RS04395 or CC14983A_RS04025

2. Hydrolysis of L-alanyl-L-glutamine, EC 3.4.11.23
   L-alanyl-L-glutamine + H2O <-> L-alanine + L-glutamine  (cytosol)
   Genes: CC14983A_RS00540 or CC14983A_RS04395 or CC14983A_RS04025

3. Hydrolysis of L-alanyl-L-glutamate, EC 3.4.11.23
   L-alanyl-L-glutamate + H2O <-> L-alanine + L-glutamate  (cytosol)
   Genes: CC14983A_RS00540 or CC14983A_RS04395 or CC14983A_RS04025

4. Hydrolysis of L-alanylglycine, EC 3.4.11.23
   L-alanylglycine + H2O <-> L-alanine + Glycine  (cytosol)
   Genes: CC14983A_RS00540 or CC14983A_RS04395 or CC14983A_RS04025

5. Hydrolysis of L-alanyl-L-histidine, EC 3.4.11.23
   L-alanyl-L-histidine + H2O <-> L-alanine + L-histidine  (cytosol)
   Genes: CC14983A_RS00540 or CC14983A_RS04395 or CC14983A_RS04025

6. Hydrolysis of L-alanyl-L-leucine, EC 3.4.11.23
   L-alanyl-L-leucine + H2O <-> L-alanine + L-leucine  (cytosol)
   Genes: CC14983A_RS00540 or CC14983A_RS04395 or CC14983A_RS04025

7. Hydrolysis of L-alanyl-L-threonine, EC 3.4.11.23
   L-alanyl-L-threonine + H2O <-> L-alanine + L-threonine  (cytosol)
   Genes: CC14983A_RS00540 or CC14983A_RS04395 or CC14983A_RS04025

8. Hydrolysis of L-methionyl-L-alanine, EC 3.4.11.23
   H2O + L-methionyl-L-alanine <-> L-alanine + L-methionine  (cytosol)
   Genes: CC14983A_RS00540 or CC14983A_RS04395 or CC14983A_RS04025

9. Hydrolysis of Glycyl-L-methionine, EC 3.4.11.23
   Glycyl-L-methionine + H2O <-> Glycine + L-methionine  (cytosol)
   Genes: CC14983A_RS00540 or CC14983A_RS04395 or CC14983A_RS04025

10. Hydrolysis of Glycyl-L-asparagine, EC 3.4.11.23
   Glycyl-L-asparagine + H2O <-> L-asparagine + Glycine  (cytosol)
   Genes: CC14983A_RS00540 or CC14983A_RS04395 or CC14983A_RS04025

11. Hydrolysis of Glycyl-L-aspartate, EC 3.4.11.23
   Glycyl-L-aspartate + H2O <-> L-aspartate + Glycine  (cytosol)
   Genes: CC14983A_RS00540 or CC14983A_RS04395 or CC14983A_RS04025

12. Hydrolysis of Glycyl-L-glutamine, EC 3.4.11.23
   Glycyl-L-glutamine + H2O <-> L-glutamine + Glycine  (cytosol)
   Genes: CC14983A_RS00540 or CC14983A_RS04395 or CC14983A_RS04025

13. Hydrolysis of Glycyl-L-glutamate, EC 3.4.11.23
   Glycyl-L-glutamate + H2O <-> L-glutamate + Glycine  (cytosol)
   Genes: CC14983A_RS00540 or CC14983A_RS04395 or CC14983A_RS04025

14. Hydrolysis of Glycylleucine, EC 3.4.11.2
   Glycylleucine + H2O <-> Glycine + L-leucine  (cytosol)
   Genes: CC14983A_RS00540 or CC14983A_RS04395 or CC14983A_RS04025

15. Hydrolysis of Glycylphenylalanine, EC 3.4.11.2
   Glycylphenylalanine + H2O <-> Glycine + L-phenylalanine  (cytosol)
   Genes: CC14983A_RS00540 or CC14983A_RS04395 or CC14983A_RS04025

16. Hydrolysis of Prolylglycine, EC 3.4.13.18
   Glycylproline + H2O <-> Glycine + L-proline  (cytosol)
   Genes: CC14983A_RS00540 or CC14983A_RS04395 or CC14983A_RS04025

17. Hydrolysis of Glycyl-L-tyrosine, EC 3.4.11.23
   Glycyl-L-tyrosine + H2O <-> Glycine + L-tyrosine  (cytosol)
   Genes: CC14983A_RS00540 or CC14983A_RS04395 or CC14983A_RS04025

18. Gly-Cys aminopeptidase
   Gly-Cys + H2O -> L-cysteine + Glycine  (cytosol)
   Genes: CC14983A_RS00540 or CC14983A_RS04395 or CC14983A_RS04025

Genes: CC14983A_RS00540, CC14983A_RS04395, CC14983A_RS04025

Subsystem: Peptide metabolism